Organism: Arabidopsis thaliana
Source: MapMan bin assignment (Mercator4 X4, Ensembl Plants 39)

Genes assigned to this bin (4):
AT1G67300 PGLCT AT1G05030 SGB1

MapMan bin: Solute transport > carrier-mediated transport > MFS superfamily > SP family > hexose transporter (SGB/GlcT-type)
Identifier: 24.2.2.1.1
Parent bin: Solute transport > carrier-mediated transport > MFS superfamily > SP family
